Exchange and demand reactions in Cobetia crustatorum JO1
Subsystem of EMBL GEMs Cobetia crustatorum JO1, a genome-scale metabolic model of Cobetia crustatorum JO1. It holds 218 reactions.

Boundary reactions, extracellular space, both ways: D-Glucose; H2O; 2',3'-Cyclic AMP; 2',3'-Cyclic CMP; 2',3'-Cyclic GMP; 2',3'-Cyclic UMP; H+; 2-Phosphoglycolate; 3,4-Dihydroxybenzoate; L-Leucine; 3'-AMP; 3'-cmp; 3'-GMP; 3 Hydroxyphenylacetic acid; L-alanine-D-glutamate-meso-2,6-diaminoheptanedioate; 3'-UMP; 4-Aminobenzoate; 4-Hydroxybenzaldehyde; 4-Hydroxyphenylacetaldehyde; L-Alanine; Chloride; L-alanine-D-glutamate-meso-2,6-diaminoheptanedioate-D-alanine; 5-Dehydro-D-gluconate; Dextrin; L-Arabinose; 4-Aminobutanoate; Acetoacetate; Acetaldehyde; Acetate; Choline; Phosphate; O-Acetyl-L-serine; R Acetoin; Adenosine; Ammonium; Adenine; Agmatine; L-Malate; D-Alanyl-D-alanine; L-Asparagine; L-Cysteine; D-Alanine; L-Glutamine; Glycine; L-Serine; L-Threonine; L-Arginine; Allantoin; Cys-Gly; Maltose; N-Acetyl-D-glucosamine(anhydrous)N-Acetylmuramic acid; D Arabinose; Fe3+; L-Lysine; Ornithine; L-Aspartate; Arsenite; Arsenate; Potassium; L-Proline; Cellobiose; Methanol; Butanol; Butyrate (n-C4:0); Benzaldehyde; Benzoate; Calcium; Choline sulfate; Citrate; Magnesium; Mn2+; Co2+; Zinc; Succinate; Formate; Cold adapted KDO(2)-lipid (A); Oxalate; CO2; Coenzyme A; Core oligosaccharide lipid A diphosphate; L-Carnitine; Cytosine; Cu2+; Cu+; Hydrogen cyanide; Cyanate; O2; L-Glutamate; Cytidine; Diacetyl; Deoxyadenosine; Decanoate (n-C10:0); Deoxycytidine; Dodecanoate (n-C12:0); 2-Dehydro-3-deoxy-D-gluconate; Dihydroxyacetone; D-Lactate; Dimethyl sulfide; Dimethyl sulfoxide; D-Serine; Deoxyuridine; Hexadecanoate (n-C16:0); Hexadecenoate (n-C16:1); Octadecanoate (n-C18:0); Octadecenoate (n-C18:1); Tetradecanoate (n-C14:0); Ethanolamine; Ethanol; H2; Formaldehyde; Fe2+; D-Fructose; D-Fructuronate; Fumarate; Sn-Glycero-3-phosphocholine; Sn-Glycero-3-phosphoethanolamine; Glycerophosphoglycerol; Sn-Glycero-3-phospho-1-inositol; Glycerophosphoserine; D-Galactose; Beta D-Galactose; D-Galactonate; Reduced glutathione; D-Gluconate; D-Glucuronate; Glycerol 3-phosphate; D-Glyceraldehyde; Glycine betaine; Glycerol 2-phosphate; Glycolate; Glycerol; 4-Amino-4-deoxy-L-arabinose modified core oligosaccharide lipid A (G. metallireducens, variant 1); Guanosine; Hydrogen peroxide; Guanine; Hydrogen sulfide; 3-hydroxycinnamic acid; L-Histidine; L-Homoserine; 4-Hydroxyphenylacetate; 3-(3-hydroxy-phenyl)propionate; Hypoxanthine; Hexanoate (n-C6:0); Taurine; Isobutyrate; L-Idonate; L-Isoleucine; Indole; Myo-Inositol; KDO(2)-lipid IV(A).
Boundary reactions, extracellular space, both ways: Lactose; L-alanine-D-glutamate; L-alanine-L-glutamate; KDO(2)-lipid (A); L-Lactate; Maltoheptaose; Melibiose; L-Methionine; S-Methyl-L-methionine; Molybdate; Undecaprenyl diphosphate; Nitrous oxide; Nicotinate; NMN; Nitrite; Nitrate; Nitric oxide; Uridine; (O16 antigen)x4 core oligosaccharide lipid A; Oxaloacetate; Octanoate (n-C8:0); Phenylacetaldehyde; Phenylacetic acid; (R)-Pantothenate; Propionate (n-C3:0); 1-Propanol; L-Prolinylglycine; Putrescine; Pyridoxamine; Pyridoxine; Pyruvate; Quinate; Sulfate; L-Tyrosine; L-Valine; Raffinose; Spermidine; Thiocyanate; Urea; D-Ribose; Salmochelin-S4-Fe-III; Salmochelin-S4; Sulfite; Sulfur; Sucrose; D-tartrate; Thiamin; Thymidine; Trimethylamine; Trimethylamine N-oxide; Toluene; Trehalose; Thiosulfate; Tetradecenoate (n-C14:1); Tyramine; Undecaprenyl phosphate; Uracil; Xanthine; Xanthosine; D-Xylose; L-Xylulose.
Boundary reactions, cytosol, leaves the system: 2-Octaprenyl-6-hydroxyphenol; 4-Hydroxy-benzyl alcohol; 5'-deoxyribose; Bis-molybdopterin guanine dinucleotide; Heme O; Lipoate (protein bound); Siroheme.